Organism: Cairina moschata. Proteins placed by automatic annotation (unreviewed entries).

Sub-pathway: (S)-3-hydroxy-3-methylglutaryl-CoA from 3-isovaleryl-CoA
Step 1 of 3: isovaleryl-CoA dehydrogenase (EC 1.3.8.4); short-chain acyl-CoA dehydrogenase (EC 1.3.8.1). Genes: ENSCMMG00000000776.1 (A0A8C3B3J1)
  3-methylbutanoyl-CoA + oxidized [electron-transfer flavoprotein] + H(+) = 3-methylbut-2-enoyl-CoA + reduced [electron-transfer flavoprotein] [RHEA:12276]
  pentanoyl-CoA + oxidized [electron-transfer flavoprotein] + H(+) = (2E)-pentenoyl-CoA + reduced [electron-transfer flavoprotein] [RHEA:43456]
  hexanoyl-CoA + oxidized [electron-transfer flavoprotein] + H(+) = (2E)-hexenoyl-CoA + reduced [electron-transfer flavoprotein] [RHEA:43464]
  butanoyl-CoA + oxidized [electron-transfer flavoprotein] + H(+) = (2E)-butenoyl-CoA + reduced [electron-transfer flavoprotein] [RHEA:24004]
Step 2 of 3: methylcrotonoyl-CoA carboxylase (EC 6.4.1.4). Genes: ENSCMMG00000000405.1 (A0A8C3B4Q1), ENSCMMG00000004162.1 (A0A8C3BJ56)
  3-methylbut-2-enoyl-CoA + hydrogencarbonate + ATP = 3-methyl-(2E)-glutaconyl-CoA + ADP + phosphate + H(+) [RHEA:13589]

Pathway: L-leucine degradation (amino-acid degradation) in Cairina moschata.
